EMBL GEMs Rhizobium alamii YR540: Pyrimidine catabolism
Organism: Rhizobium alamii YR540
3 reactions and 3 genes.
The model file names no subsystems; reactions are grouped by the subsystem or pathway that their identifiers have in BiGG, VMH, KEGG or MetaCyc, so a group may be only a fragment of its pathway.

reaction | equation | compartment | EC | gene rule | PMID
DHPM1: Dihydropyrimidinase (5,6-dihydrouracil) | 5,6-dihydrouracil + H2O => H+ + N-Carbamoyl-beta-alanine | cytosol | 3.5.2.2 | WP_037096649.1 | -
UPPN: B-ureidopropionase | 2 H+ + H2O + N-Carbamoyl-beta-alanine => Beta-Alanine + CO2 + Ammonium | cytosol | 3.5.1.6 | WP_037104620.1 | -
DURAD: Dihydrouracil dehydrogenase (NADP) | 5,6-dihydrouracil + NADP+ <=> H+ + NADPH + Uracil | cytosol | 1.3.1.2 | WP_037104625.1 | -

Genes: WP_037096649.1, WP_037104625.1, WP_037104620.1